Organism: Pelagirhabdus alkalitolerans. Proteins placed by automatic annotation (unreviewed entries).

Sub-pathway: 7,8-dihydroneopterin triphosphate from GTP
Step 1 of 1: GTP cyclohydrolase I (EC 3.5.4.16). Genes: folE2 (SAMN05421734_102295, A0A1G6H6C1)
  GTP + H2O = 7,8-dihydroneopterin 3'-triphosphate + formate + H(+) [RHEA:17473]

Pathway: 7,8-dihydroneopterin triphosphate biosynthesis (cofactor biosynthesis) in Pelagirhabdus alkalitolerans.
